Glyoxylate and dicarboxylate metabolism in Naumovozyma castellii
Subsystem of ecModel_batch_improved (Yeast-Species-GEMs, ec_Naumovozyma_castellii_GEM), a genome-scale metabolic model of Naumovozyma castellii. It holds 74 reactions and 28 genes.

reaction | equation | compartment | EC | gene rule | PMID
catalase | 2 hydrogen peroxide => 2 H2O + oxygen | cytoplasm | 1.11.1.6 | G0VFC3_NAUCC | -
methylisocitrate lyase | (2S,3R)-3-hydroxybutane-1,2,3-tricarboxylic acid => pyruvate + succinate | mitochondrion | 4.1.3.30 | G0V632_NAUCC | -
pyruvate dehydrogenase (No1) | CoA [mitochondrion] + NAD [mitochondrion] + pyruvate [mitochondrion] + 3.9739e-06 prot_G0VKJ3 [cytoplasm] + 3.9739e-06 prot_G0V725 [cytoplasm] + 3.9739e-06 prot_G0V9G1 [cytoplasm] + 3.9739e-06 prot_G0VIE2 [cytoplasm] + 3.9739e-06 prot_G0VIX5 [cytoplasm] => acetyl-CoA [mitochondrion] + CO2 [mitochondrion] + NADH [mitochondrion] | several | - | G0VIX5_NAUCC and G0V9G1_NAUCC and NCAS0J00500 and G0V725_NAUCC and G0VIE2_NAUCC | -
acetyl-CoA C-acetyltransferase | 2 acetyl-CoA => acetoacetyl-CoA + CoA | mitochondrion | 2.3.1.9 | G0VCN0_NAUCC | -
acetyl-CoA C-acetyltransferase (reversible) | acetoacetyl-CoA + CoA => 2 acetyl-CoA | mitochondrion | 2.3.1.9 | G0VCN0_NAUCC | -
citrate synthase | acetyl-CoA + H2O + oxaloacetate => citrate + CoA + H+ | mitochondrion | 2.3.3.1 | G0VDD3_NAUCC or G0VAN3_NAUCC | -
citrate to cis-aconitate(3-) (arm) | citrate => pmet_r_0302 | mitochondrion | - | G0V6Q4_NAUCC or G0VG80_NAUCC | -
citrate to cis-aconitate(3-) (No1) | 1.382e-10 prot_G0V6Q4 [cytoplasm] + pmet_r_0302 [mitochondrion] => cis-aconitate [mitochondrion] + H2O [mitochondrion] | several | - | G0V6Q4_NAUCC | -
cis-aconitate(3-) to isocitrate (arm) | cis-aconitate + H2O => pmet_r_0280 | mitochondrion | - | G0V6Q4_NAUCC or G0VG80_NAUCC | -
cis-aconitate(3-) to isocitrate (No1) | pmet_r_0280 [mitochondrion] + 1.382e-10 prot_G0V6Q4 [cytoplasm] => isocitrate [mitochondrion] | several | - | G0V6Q4_NAUCC | -
cis-aconitate(3-) to isocitrate (reversible) (arm) | isocitrate => pmet_r_0280_REV | mitochondrion | - | G0V6Q4_NAUCC or G0VG80_NAUCC | -
cis-aconitate(3-) to isocitrate (reversible) (No1) | 1.382e-10 prot_G0V6Q4 [cytoplasm] + pmet_r_0280_REV [mitochondrion] => cis-aconitate [mitochondrion] + H2O [mitochondrion] | several | - | G0V6Q4_NAUCC | -
citrate to cis-aconitate(3-) (reversible) (arm) | cis-aconitate + H2O => pmet_r_0302_REV | mitochondrion | - | G0V6Q4_NAUCC or G0VG80_NAUCC | -
citrate to cis-aconitate(3-) (reversible) (No1) | 1.382e-10 prot_G0V6Q4 [cytoplasm] + pmet_r_0302_REV [mitochondrion] => citrate [mitochondrion] | several | - | G0V6Q4_NAUCC | -
citrate to cis-aconitate(3-) (reversible) (No2) | 1.382e-10 prot_G0VG80 [cytoplasm] + pmet_r_0302_REV [mitochondrion] => citrate [mitochondrion] | several | - | G0VG80_NAUCC | -
cis-aconitate(3-) to isocitrate (reversible) (No2) | 1.382e-10 prot_G0VG80 [cytoplasm] + pmet_r_0280_REV [mitochondrion] => cis-aconitate [mitochondrion] + H2O [mitochondrion] | several | - | G0VG80_NAUCC | -
cis-aconitate(3-) to isocitrate (No2) | pmet_r_0280 [mitochondrion] + 1.382e-10 prot_G0VG80 [cytoplasm] => isocitrate [mitochondrion] | several | - | G0VG80_NAUCC | -
citrate to cis-aconitate(3-) (No2) | 1.382e-10 prot_G0VG80 [cytoplasm] + pmet_r_0302 [mitochondrion] => cis-aconitate [mitochondrion] + H2O [mitochondrion] | several | - | G0VG80_NAUCC | -
catalase (No1) | 2 hydrogen peroxide [peroxisome] + 2.2222e-09 prot_G0VBK4 [cytoplasm] => 2 H2O [peroxisome] + oxygen [peroxisome] | several | - | G0VBK4_NAUCC | -
glutamine synthetase (No1) | ammonium + ATP + L-glutamate + 3.9124e-05 prot_G0V981 => ADP + H+ + L-glutamine + phosphate | cytoplasm | - | G0V981_NAUCC | -
malate synthase (arm) | acetyl-CoA + glyoxylate + H2O => pmet_r_0717 | peroxisome | - | G0VIA3_NAUCC or G0VES9_NAUCC | -
malate synthase (No1) | 9.992e-06 prot_G0VIA3 [cytoplasm] + pmet_r_0717 [peroxisome] => (S)-malate [peroxisome] + CoA [peroxisome] + H+ [peroxisome] | several | - | G0VIA3_NAUCC | -
malate dehydrogenase, peroxisomal (No1) | (S)-malate [peroxisome] + NAD [peroxisome] + 1.5432e-05 prot_G0V668 [cytoplasm] => H+ [peroxisome] + NADH [peroxisome] + oxaloacetate [peroxisome] | several | - | G0V668_NAUCC | -
citrate synthase, peroxisomal | acetyl-CoA + H2O + oxaloacetate => citrate + CoA + H+ | peroxisome | 2.3.3.16 | G0VDD3_NAUCC | -
malate dehydrogenase, peroxisomal (reversible) (No1) | H+ [peroxisome] + NADH [peroxisome] + oxaloacetate [peroxisome] + 6.101e-08 prot_G0V668 [cytoplasm] => (S)-malate [peroxisome] + NAD [peroxisome] | several | - | G0V668_NAUCC | -
malate synthase (No2) | 9.992e-06 prot_G0VES9 [cytoplasm] + pmet_r_0717 [peroxisome] => (S)-malate [peroxisome] + CoA [peroxisome] + H+ [peroxisome] | several | - | G0VES9_NAUCC | -
tetrahydrofolate aminomethyltransferase (No1) | 5,10-methenyl-THF [mitochondrion] + H2O [mitochondrion] + 3.0899e-07 prot_G0V763 [cytoplasm] + 3.0899e-07 prot_G0V801 [cytoplasm] + 3.0899e-07 prot_G0VEH3 [cytoplasm] + 3.0899e-07 prot_G0VKJ3 [cytoplasm] => 5-formyltetrahydrofolic acid [mitochondrion] + H+ [mitochondrion] | several | - | G0V763_NAUCC and G0V801_NAUCC and NCAS0J00500 and G0VEH3_NAUCC | -
2-methylcitrate synthase | H2O + oxaloacetate + propionyl-CoA => 2-methylcitrate + CoA + H+ | mitochondrion | 2.3.3.1 | G0VAN3_NAUCC | -
acetyl-CoA C-acetyltransferase | 2 acetyl-CoA => acetoacetyl-CoA + CoA | cytoplasm | 2.3.1.9 | G0VCN0_NAUCC | -
acetyl-CoA C-acetyltransferase (reversible) | acetoacetyl-CoA + CoA => 2 acetyl-CoA | cytoplasm | 2.3.1.9 | G0VCN0_NAUCC | -
malate synthase (arm) | acetyl-CoA + glyoxylate + H2O => pmet_r_0716 | cytoplasm | - | G0VIA3_NAUCC or G0VES9_NAUCC | -
malate synthase (No1) | pmet_r_0716 + 9.992e-06 prot_G0VIA3 => (S)-malate + CoA + H+ | cytoplasm | - | G0VIA3_NAUCC | -
malate dehydrogenase, cytoplasmic (No1) | (S)-malate + NAD + 1.5432e-05 prot_G0VD84 => H+ + NADH + oxaloacetate | cytoplasm | - | G0VD84_NAUCC | -
malate dehydrogenase, cytoplasmic (reversible) (No1) | H+ + NADH + oxaloacetate + 6.101e-08 prot_G0VD84 => (S)-malate + NAD | cytoplasm | - | G0VD84_NAUCC | -
malate synthase (No2) | pmet_r_0716 + 9.992e-06 prot_G0VES9 => (S)-malate + CoA + H+ | cytoplasm | - | G0VES9_NAUCC | -
alanine glyoxylate aminotransferase | glyoxylate + L-alanine => L-glycine + pyruvate | cytoplasm | 2.6.1.44 | G0VD08_NAUCC | -
glycine hydroxymethyltransferase (reversible) (arm) | 5,10-methylenetetrahydrofolate + H2O + L-glycine => pmet_r_0502_REV | cytoplasm | - | G0VA89_NAUCC or G0VD09_NAUCC | -
glycine hydroxymethyltransferase (reversible) (No1) | 1.7581e-05 prot_G0VA89 + pmet_r_0502_REV => L-serine + THF | cytoplasm | - | G0VA89_NAUCC | -
glycine hydroxymethyltransferase (arm) | L-serine + THF => pmet_r_0502 | cytoplasm | - | G0VA89_NAUCC or G0VD09_NAUCC | -
glycine hydroxymethyltransferase (No1) | pmet_r_0502 + 1.8519e-05 prot_G0VA89 => 5,10-methylenetetrahydrofolate + H2O + L-glycine | cytoplasm | - | G0VA89_NAUCC | -
glycine hydroxymethyltransferase (No2) | pmet_r_0502 + 1.8519e-05 prot_G0VD09 => 5,10-methylenetetrahydrofolate + H2O + L-glycine | cytoplasm | - | G0VD09_NAUCC | -
glycine hydroxymethyltransferase (reversible) (No2) | 1.7581e-05 prot_G0VD09 + pmet_r_0502_REV => L-serine + THF | cytoplasm | - | G0VD09_NAUCC | -
isocitrate lyase | isocitrate => glyoxylate + succinate | cytoplasm | 4.1.3.1, 4.1.3.30 | G0VFY2_NAUCC | -
citrate to cis-aconitate(3-), cytoplasmic (arm) | citrate => pmet_r_0303 | cytoplasm | - | G0V6Q4_NAUCC or G0VG80_NAUCC | -
citrate to cis-aconitate(3-), cytoplasmic (No1) | 1.382e-10 prot_G0V6Q4 + pmet_r_0303 => cis-aconitate + H2O | cytoplasm | - | G0V6Q4_NAUCC | -
cis-aconitate(3-) to isocitrate (arm) | cis-aconitate + H2O => pmet_r_2305 | cytoplasm | - | G0V6Q4_NAUCC or G0VG80_NAUCC | -
cis-aconitate(3-) to isocitrate (No1) | 1.382e-10 prot_G0V6Q4 + pmet_r_2305 => isocitrate | cytoplasm | - | G0V6Q4_NAUCC | -
cis-aconitate(3-) to isocitrate (reversible) (arm) | isocitrate => pmet_r_2305_REV | cytoplasm | - | G0V6Q4_NAUCC or G0VG80_NAUCC | -
cis-aconitate(3-) to isocitrate (reversible) (No1) | 1.382e-10 prot_G0V6Q4 + pmet_r_2305_REV => cis-aconitate + H2O | cytoplasm | - | G0V6Q4_NAUCC | -
citrate to cis-aconitate(3-), cytoplasmic (reversible) (arm) | cis-aconitate + H2O => pmet_r_0303_REV | cytoplasm | - | G0V6Q4_NAUCC or G0VG80_NAUCC | -
citrate to cis-aconitate(3-), cytoplasmic (reversible) (No1) | 1.382e-10 prot_G0V6Q4 + pmet_r_0303_REV => citrate | cytoplasm | - | G0V6Q4_NAUCC | -
citrate to cis-aconitate(3-), cytoplasmic (reversible) (No2) | 1.382e-10 prot_G0VG80 + pmet_r_0303_REV => citrate | cytoplasm | - | G0VG80_NAUCC | -
cis-aconitate(3-) to isocitrate (reversible) (No2) | 1.382e-10 prot_G0VG80 + pmet_r_2305_REV => cis-aconitate + H2O | cytoplasm | - | G0VG80_NAUCC | -
cis-aconitate(3-) to isocitrate (No2) | 1.382e-10 prot_G0VG80 + pmet_r_2305 => isocitrate | cytoplasm | - | G0VG80_NAUCC | -
citrate to cis-aconitate(3-), cytoplasmic (No2) | 1.382e-10 prot_G0VG80 + pmet_r_0303 => cis-aconitate + H2O | cytoplasm | - | G0VG80_NAUCC | -
glycine cleavage system (No1) | L-glycine [mitochondrion] + NAD [mitochondrion] + THF [mitochondrion] + 3.0899e-07 prot_G0V763 [cytoplasm] + 3.0899e-07 prot_G0V801 [cytoplasm] + 3.0899e-07 prot_G0VEH3 [cytoplasm] + 3.0899e-07 prot_G0VKJ3 [cytoplasm] => 5,10-methylenetetrahydrofolate [mitochondrion] + ammonium [mitochondrion] + CO2 [mitochondrion] + NADH [mitochondrion] | several | - | G0V763_NAUCC and G0V801_NAUCC and NCAS0J00500 and G0VEH3_NAUCC | -
glycine hydroxymethyltransferase (reversible) (arm) | 5,10-methylenetetrahydrofolate + H2O + L-glycine => pmet_r_0503_REV | mitochondrion | - | G0VA89_NAUCC or G0VD09_NAUCC | -
glycine hydroxymethyltransferase (reversible) (No1) | 1.7581e-05 prot_G0VA89 [cytoplasm] + pmet_r_0503_REV [mitochondrion] => L-serine [mitochondrion] + THF [mitochondrion] | several | - | G0VA89_NAUCC | -
glycine hydroxymethyltransferase (arm) | L-serine + THF => pmet_r_0503 | mitochondrion | - | G0VA89_NAUCC or G0VD09_NAUCC | -
glycine hydroxymethyltransferase (No1) | 1.8519e-05 prot_G0VA89 [cytoplasm] + pmet_r_0503 [mitochondrion] => 5,10-methylenetetrahydrofolate [mitochondrion] + H2O [mitochondrion] + L-glycine [mitochondrion] | several | - | G0VA89_NAUCC | -
glycine-cleavage complex (lipoamide) (No1) | H+ [mitochondrion] + L-glycine [mitochondrion] + lipoamide [mitochondrion] + 4.2801e-07 prot_G0V763 [cytoplasm] + 4.2801e-07 prot_G0V801 [cytoplasm] + 4.2801e-07 prot_G0VEH3 [cytoplasm] + 4.2801e-07 prot_G0VKJ3 [cytoplasm] => CO2 [mitochondrion] + S(8)-aminomethyldihydrolipoamide [mitochondrion] | several | - | G0V763_NAUCC and G0V801_NAUCC and NCAS0J00500 and G0VEH3_NAUCC | -
glycine-cleavage system (lipoamide) (No1) | S(8)-aminomethyldihydrolipoamide [mitochondrion] + THF [mitochondrion] + 3.0899e-07 prot_G0V763 [cytoplasm] + 3.0899e-07 prot_G0V801 [cytoplasm] + 3.0899e-07 prot_G0VEH3 [cytoplasm] + 3.0899e-07 prot_G0VKJ3 [cytoplasm] => 5,10-methylenetetrahydrofolate [mitochondrion] + ammonium [mitochondrion] + dihydrolipoamide [mitochondrion] | several | - | G0V763_NAUCC and G0V801_NAUCC and NCAS0J00500 and G0VEH3_NAUCC | -
glycine-cleavage complex (lipoamide) (arm) | dihydrolipoamide + NAD => pmet_r_0505 | mitochondrion | - | (G0V763_NAUCC and G0V801_NAUCC and NCAS0J00500 and G0VEH3_NAUCC) or (G0VBW9_NAUCC and NCAS0J00500 and G0V9W9_NAUCC) | -
glycine-cleavage complex (lipoamide) (No1) | 3.0899e-07 prot_G0V763 [cytoplasm] + 3.0899e-07 prot_G0V801 [cytoplasm] + 3.0899e-07 prot_G0VEH3 [cytoplasm] + 3.0899e-07 prot_G0VKJ3 [cytoplasm] + pmet_r_0505 [mitochondrion] => H+ [mitochondrion] + lipoamide [mitochondrion] + NADH [mitochondrion] | several | - | G0V763_NAUCC and G0V801_NAUCC and NCAS0J00500 and G0VEH3_NAUCC | -
oxoglutarate dehydrogenase (lipoamide) (No1) | 2-oxoglutarate [mitochondrion] + H+ [mitochondrion] + lipoamide [mitochondrion] + 4.2801e-07 prot_G0VKJ3 [cytoplasm] + 4.2801e-07 prot_G0V9W9 [cytoplasm] + 4.2801e-07 prot_G0VBW9 [cytoplasm] => CO2 [mitochondrion] + S(8)-succinyldihydrolipoamide [mitochondrion] | several | - | G0VBW9_NAUCC and NCAS0J00500 and G0V9W9_NAUCC | -
oxoglutarate dehydrogenase (dihydrolipoamide S-succinyltransferase) (No1) | CoA [mitochondrion] + S(8)-succinyldihydrolipoamide [mitochondrion] + 3.0899e-07 prot_G0VKJ3 [cytoplasm] + 3.0899e-07 prot_G0V9W9 [cytoplasm] + 3.0899e-07 prot_G0VBW9 [cytoplasm] => dihydrolipoamide [mitochondrion] + succinyl-CoA [mitochondrion] | several | - | G0VBW9_NAUCC and NCAS0J00500 and G0V9W9_NAUCC | -
glycine-cleavage complex (lipoamide) (No2) | 3.0899e-07 prot_G0VKJ3 [cytoplasm] + pmet_r_0505 [mitochondrion] + 3.0899e-07 prot_G0V9W9 [cytoplasm] + 3.0899e-07 prot_G0VBW9 [cytoplasm] => H+ [mitochondrion] + lipoamide [mitochondrion] + NADH [mitochondrion] | several | - | G0VBW9_NAUCC and NCAS0J00500 and G0V9W9_NAUCC | -
glycine-cleavage complex (lipoylprotein) (No1) | H+ [mitochondrion] + L-glycine [mitochondrion] + lipoylprotein [mitochondrion] + 3.0899e-07 prot_G0V763 [cytoplasm] + 3.0899e-07 prot_G0V801 [cytoplasm] + 3.0899e-07 prot_G0VEH3 [cytoplasm] + 3.0899e-07 prot_G0VKJ3 [cytoplasm] => CO2 [mitochondrion] + S(8)-aminomethyldihydrolipoylprotein [mitochondrion] | several | - | G0V763_NAUCC and G0V801_NAUCC and NCAS0J00500 and G0VEH3_NAUCC | -
glycine-cleavage complex (lipoylprotein) (No1) | S(8)-aminomethyldihydrolipoylprotein [mitochondrion] + THF [mitochondrion] + 3.0899e-07 prot_G0V763 [cytoplasm] + 3.0899e-07 prot_G0V801 [cytoplasm] + 3.0899e-07 prot_G0VEH3 [cytoplasm] + 3.0899e-07 prot_G0VKJ3 [cytoplasm] => 5,10-methylenetetrahydrofolate [mitochondrion] + ammonium [mitochondrion] + dihydrolipoylprotein [mitochondrion] | several | - | G0V763_NAUCC and G0V801_NAUCC and NCAS0J00500 and G0VEH3_NAUCC | -
glycine-cleavage complex (lipoylprotein) (No1) | dihydrolipoylprotein [mitochondrion] + NAD [mitochondrion] + 3.0899e-07 prot_G0V763 [cytoplasm] + 3.0899e-07 prot_G0V801 [cytoplasm] + 3.0899e-07 prot_G0VEH3 [cytoplasm] + 3.0899e-07 prot_G0VKJ3 [cytoplasm] => H+ [mitochondrion] + lipoylprotein [mitochondrion] + NADH [mitochondrion] | several | - | G0V763_NAUCC and G0V801_NAUCC and NCAS0J00500 and G0VEH3_NAUCC | -
glycine hydroxymethyltransferase (No2) | 1.8519e-05 prot_G0VD09 [cytoplasm] + pmet_r_0503 [mitochondrion] => 5,10-methylenetetrahydrofolate [mitochondrion] + H2O [mitochondrion] + L-glycine [mitochondrion] | several | - | G0VD09_NAUCC | -
glycine hydroxymethyltransferase (reversible) (No2) | 1.7581e-05 prot_G0VD09 [cytoplasm] + pmet_r_0503_REV [mitochondrion] => L-serine [mitochondrion] + THF [mitochondrion] | several | - | G0VD09_NAUCC | -
malate dehydrogenase (No1) | (S)-malate [mitochondrion] + NAD [mitochondrion] + 1.5432e-05 prot_G0VJG3 [cytoplasm] => H+ [mitochondrion] + NADH [mitochondrion] + oxaloacetate [mitochondrion] | several | - | G0VJG3_NAUCC | -
malate dehydrogenase (reversible) (No1) | H+ [mitochondrion] + NADH [mitochondrion] + oxaloacetate [mitochondrion] + 6.101e-08 prot_G0VJG3 [cytoplasm] => (S)-malate [mitochondrion] + NAD [mitochondrion] | several | - | G0VJG3_NAUCC | -

Genes: G0VAN3_NAUCC, G0VCN0_NAUCC, G0VD08_NAUCC, G0VFC3_NAUCC, G0VDD3_NAUCC, G0VFY2_NAUCC, G0V632_NAUCC, G0VBK4_NAUCC, G0V6Q4_NAUCC, G0VG80_NAUCC, G0V981_NAUCC, G0V763_NAUCC, G0V801_NAUCC, NCAS0J00500, G0VEH3_NAUCC, G0VA89_NAUCC, G0VD09_NAUCC, G0VBW9_NAUCC, G0V9W9_NAUCC, G0VJG3_NAUCC, G0VD84_NAUCC, G0V668_NAUCC, G0VIA3_NAUCC, G0VES9_NAUCC, G0VIX5_NAUCC, G0V9G1_NAUCC, G0V725_NAUCC, G0VIE2_NAUCC